GMP biosynthesis in Thermococcus aciditolerans

Class: Purine metabolism. Proteins placed by automatic annotation (unreviewed entries).

Sub-pathway: GMP from XMP (L-Gln route)
Step 1 of 1: GMP synthase (glutamine-hydrolyzing) (EC 6.3.5.2). Genes: guaAA (FPV09_07100, A0A5C0SNZ2), guaA (FPV09_07105, A0A5C0SQ34)
  XMP + L-glutamine + ATP + H2O = GMP + L-glutamate + AMP + diphosphate + 2 H(+) [RHEA:11680]
